Organism: Solanum lycopersicum
Source: MapMan bin assignment (PLAZA 5.0)

Genes assigned to this bin (7):
- LOC101244788 (leucine-rich repeat receptor kinase RGFR3-like protein)
- LOC101255277 (LRR receptor-like serine/threonine-protein kinase RGI5)
- LOC101259524 (LRR receptor-like serine/threonine-protein kinase RGI3)
- LOC101262905 (LRR receptor-like serine/threonine-protein kinase RGI5)
- LOC101266628 (LRR receptor-like serine/threonine-protein kinase RGI1)
- LOC101267937 (leucine-rich repeat receptor kinase RGFR1-like protein)
- Solyc09g061940.3

MapMan bin: Phytohormone action > signalling peptides > NCRP (non-cysteine-rich-peptide) category > GLV/RGF/CLEL-peptide activity > RGF-peptide receptor (RGFR)
Identifier: 11.10.1.8.2
Parent bin: Phytohormone action > signalling peptides > NCRP (non-cysteine-rich-peptide) category > GLV/RGF/CLEL-peptide activity
